A KEGG organism pathway
Organism: Egretta garzetta (little egret) (Eukaryotes > Animals > Birds > other Neoaves)
Derived from the reference map by orthology, which does not show that the pathway is active here.

Reactions:
3-Methyl-2-oxobutanoic acid => L-Valine. L-Valine + 2-Oxoglutarate <=> 3-Methyl-2-oxobutanoic acid + L-Glutamate (R01214, EC 2.6.1.42). Catalysed by branched-chain amino acid aminotransferase: BCAT1 (104135088).
(S)-3-Methyl-2-oxopentanoic acid => L-Isoleucine. L-Isoleucine + 2-Oxoglutarate <=> (S)-3-Methyl-2-oxopentanoic acid + L-Glutamate (R02199, EC 2.6.1.42). Catalysed by branched-chain amino acid aminotransferase: BCAT1.
L-Threonine => 2-Oxobutanoate. L-Threonine <=> 2-Oxobutanoate + Ammonia (R00996, EC 4.3.1.19). Catalysed by threonine dehydratase: 104129001; L-serine/L-threonine ammonia-lyase: SDSL (104129913).
L-Leucine <=> 4-Methyl-2-oxopentanoate. L-Leucine + 2-Oxoglutarate <=> 4-Methyl-2-oxopentanoate + L-Glutamate (R01090, EC 2.6.1.42). Catalysed by branched-chain amino acid aminotransferase: BCAT1.

Compounds on the reference map, across all species:
Pyruvate; Acetyl-CoA; 2-Oxobutanoate; L-Leucine; 3-Methyl-2-oxobutanoic acid; L-Valine; L-Threonine; 4-Methyl-2-oxopentanoate; L-Isoleucine; (S)-3-Methyl-2-oxopentanoic acid; 2-Methylmaleate; alpha-Isopropylmalate; (R)-2-Methylmalate; 2-Isopropylmaleate; 3-Hydroxy-3-methyl-2-oxobutanoic acid; (2S)-2-Isopropyl-3-oxosuccinate; (R)-2,3-Dihydroxy-3-methylbutanoate; (2R,3S)-3-Isopropylmalate; (S)-2-Aceto-2-hydroxybutanoate; (R)-2,3-Dihydroxy-3-methylpentanoate; (S)-2-Acetolactate; D-erythro-3-Methylmalate; (R)-3-Hydroxy-3-methyl-2-oxopentanoate

Name of this pathway: Valine, leucine and isoleucine biosynthesis - Egretta garzetta (little egret)
KEGG pathway egz00290
Class: Metabolism > Amino acid metabolism

Related pathways:
Glycine, serine and threonine metabolism; Valine, leucine and isoleucine degradation; Pyruvate metabolism
